Organism: Homo sapiens

Components:
- PSMD9 (26S proteasome non-ATPase regulatory subunit 9, UniProt O00233)
- TRAF5 (TNF receptor-associated factor 5, UniProt O00463)
- CCDC40 (Coiled-coil domain-containing protein 40, UniProt Q4G0X9)

hu.MAP: huMAP3_08385.1
Evidence: machine learning method evidence used in automatic assertion (ECO:0008004)

Complex: Predicted complex CCDC40-PSMD9-TRAF5
Complex Portal accession: CPX-15353